Organism: Jatropha curcas
Source: PlantRegMap
Method: promoter scan with the factor's binding motif, no further support

Genes with the motif in their promoter (646):
Jcr4S00004.450, Jcr4S00009.140, Jcr4S00009.40, Jcr4S00011.140, Jcr4S00020.60, Jcr4S00022.290, Jcr4S00028.190, Jcr4S00039.90, Jcr4S00042.120, Jcr4S00043.20, Jcr4S00059.120, Jcr4S00059.130, Jcr4S00063.210, Jcr4S00064.20, Jcr4S00067.190, Jcr4S00071.150, Jcr4S00071.70, Jcr4S00079.30, Jcr4S00081.60, Jcr4S00087.190, Jcr4S00093.120, Jcr4S00094.200, Jcr4S00103.70, Jcr4S00105.130, Jcr4S00105.190,
Jcr4S00105.90, Jcr4S00114.50, Jcr4S00115.80, Jcr4S00118.140, Jcr4S00126.140, Jcr4S00126.200, Jcr4S00129.80, Jcr4S00133.20, Jcr4S00137.120, Jcr4S00137.170, Jcr4S00146.180, Jcr4S00152.70, Jcr4S00153.60, Jcr4S00167.100, Jcr4S00180.20, Jcr4S00180.40, Jcr4S00190.100, Jcr4S00205.180, Jcr4S00218.80, Jcr4S00223.40, Jcr4S00224.60, Jcr4S00224.70, Jcr4S00229.110, Jcr4S00239.100, Jcr4S00242.80,
Jcr4S00244.40, Jcr4S00247.150, Jcr4S00253.100, Jcr4S00253.30, Jcr4S00256.130, Jcr4S00259.30, Jcr4S00260.70, Jcr4S00262.20, Jcr4S00262.60, Jcr4S00279.60, Jcr4S00291.110, Jcr4S00295.160, Jcr4S00297.100, Jcr4S00303.20, Jcr4S00303.30, Jcr4S00328.140, Jcr4S00328.80, Jcr4S00334.90, Jcr4S00336.40, Jcr4S00343.30, Jcr4S00348.70, Jcr4S00348.80, Jcr4S00355.40, Jcr4S00361.130, Jcr4S00370.20,
Jcr4S00374.80, Jcr4S00386.60, Jcr4S00386.70, Jcr4S00401.80, Jcr4S00419.10, Jcr4S00423.20, Jcr4S00435.100, Jcr4S00459.10, Jcr4S00460.40, Jcr4S00461.50, Jcr4S00461.60, Jcr4S00469.60, Jcr4S00496.30, Jcr4S00511.50, Jcr4S00520.90, Jcr4S00524.140, Jcr4S00533.30, Jcr4S00537.70, Jcr4S00548.20, Jcr4S00562.130, Jcr4S00579.30, Jcr4S00585.40, Jcr4S00586.80, Jcr4S00591.70, Jcr4S00610.70,
Jcr4S00664.100, Jcr4S00673.30, Jcr4S00678.20, Jcr4S00680.90, Jcr4S00687.30, Jcr4S00688.40, Jcr4S00711.60, Jcr4S00719.20, Jcr4S00731.30, Jcr4S00733.80, Jcr4S00785.70, Jcr4S00786.40, Jcr4S00787.10, Jcr4S00789.30, Jcr4S00794.30, Jcr4S00841.60, Jcr4S00872.20, Jcr4S00874.10, Jcr4S00880.30, Jcr4S00893.60, Jcr4S00916.70, Jcr4S00921.20, Jcr4S00921.30, Jcr4S00959.30, Jcr4S00982.70,
Jcr4S01008.80, Jcr4S01038.70, Jcr4S01040.10, Jcr4S01043.40, Jcr4S01053.30, Jcr4S01070.80, Jcr4S01076.60, Jcr4S01077.30, Jcr4S01089.40, Jcr4S01114.30, Jcr4S01114.70, Jcr4S01141.20, Jcr4S01142.20, Jcr4S01151.30, Jcr4S01154.20, Jcr4S01160.10, Jcr4S01161.20, Jcr4S01168.40, Jcr4S01170.40, Jcr4S01177.50, Jcr4S01221.70, Jcr4S01236.20, Jcr4S01258.30, Jcr4S01280.30, Jcr4S01312.20,
Jcr4S01346.20, Jcr4S01353.20, Jcr4S01404.60, Jcr4S01430.50, Jcr4S01508.50, Jcr4S01525.20, Jcr4S01525.30, Jcr4S01541.30, Jcr4S01546.60, Jcr4S01550.40, Jcr4S01554.30, Jcr4S01556.10, Jcr4S01561.20, Jcr4S01589.10, Jcr4S01627.60, Jcr4S01645.50, Jcr4S01650.30, Jcr4S01697.80, Jcr4S01701.40, Jcr4S01713.20, Jcr4S01732.30, Jcr4S01741.20, Jcr4S01752.60, Jcr4S01766.70, Jcr4S01777.60,
Jcr4S01778.20, Jcr4S01786.50, Jcr4S01791.20, Jcr4S01805.30, Jcr4S01815.20, Jcr4S01823.40, Jcr4S01827.10, Jcr4S01829.40, Jcr4S01848.20, Jcr4S01863.10, Jcr4S01867.70, Jcr4S01867.80, Jcr4S01886.30, Jcr4S01891.40, Jcr4S01954.60, Jcr4S01977.10, Jcr4S01985.10, Jcr4S01985.20, Jcr4S01985.50, Jcr4S01987.20, Jcr4S02084.40, Jcr4S02105.40, Jcr4S02139.20, Jcr4S02139.40, Jcr4S02140.70,
Jcr4S02162.10, Jcr4S02192.10, Jcr4S02206.30, Jcr4S02206.40, Jcr4S02243.30, Jcr4S02244.30, Jcr4S02265.60, Jcr4S02297.30, Jcr4S02312.80, Jcr4S02326.60, Jcr4S02348.40, Jcr4S02353.30, Jcr4S02353.50, Jcr4S02354.30, Jcr4S02360.30, Jcr4S02362.20, Jcr4S02369.60, Jcr4S02370.70, Jcr4S02387.10, Jcr4S02434.20, Jcr4S02442.10, Jcr4S02454.40, Jcr4S02483.60, Jcr4S02534.20, Jcr4S02545.70,
Jcr4S02559.10, Jcr4S02568.50, Jcr4S02601.10, Jcr4S02613.20, Jcr4S02652.10, Jcr4S02669.50, Jcr4S02683.10, Jcr4S02739.60, Jcr4S02754.20, Jcr4S02781.30, Jcr4S02808.10, Jcr4S02839.30, Jcr4S02843.40, Jcr4S02851.20, Jcr4S02886.40, Jcr4S02894.20, Jcr4S02902.40, Jcr4S02929.10, Jcr4S02940.70, Jcr4S03003.10, Jcr4S03028.20, Jcr4S03031.10, Jcr4S03042.20, Jcr4S03057.20, Jcr4S03079.10,
Jcr4S03080.50, Jcr4S03093.10, Jcr4S03105.20, Jcr4S03114.20, Jcr4S03116.60, Jcr4S03145.20, Jcr4S03178.20, Jcr4S03199.40, Jcr4S03200.20, Jcr4S03208.40, Jcr4S03266.10, Jcr4S03289.20, Jcr4S03311.40, Jcr4S03328.20, Jcr4S03350.20, Jcr4S03351.20, Jcr4S03358.10, Jcr4S03398.30, Jcr4S03456.50, Jcr4S03466.10, Jcr4S03470.30, Jcr4S03489.10, Jcr4S03514.20, Jcr4S03519.10, Jcr4S03548.40,
Jcr4S03591.10, Jcr4S03591.20, Jcr4S03600.40, Jcr4S03613.30, Jcr4S03656.10, Jcr4S03660.20, Jcr4S03693.10, Jcr4S03720.20, Jcr4S03756.20, Jcr4S03783.50, Jcr4S03791.30, Jcr4S03796.40, Jcr4S03856.10, Jcr4S03865.10, Jcr4S03885.10, Jcr4S03886.10, Jcr4S03943.30, Jcr4S03988.10, Jcr4S03995.20, Jcr4S04000.10, Jcr4S04060.30, Jcr4S04065.20, Jcr4S04084.10, Jcr4S04089.10, Jcr4S04094.10,
Jcr4S04114.20, Jcr4S04139.50, Jcr4S04146.60, Jcr4S04202.20, Jcr4S04217.10, Jcr4S04225.20, Jcr4S04243.40, Jcr4S04269.20, Jcr4S04285.80, Jcr4S04288.10, Jcr4S04289.20, Jcr4S04341.30, Jcr4S04359.20, Jcr4S04365.30, Jcr4S04370.20, Jcr4S04393.40, Jcr4S04443.30, Jcr4S04457.40, Jcr4S04488.30, Jcr4S04566.10, Jcr4S04587.10, Jcr4S04590.10, Jcr4S04596.20, Jcr4S04603.20, Jcr4S04638.10,
Jcr4S04696.30, Jcr4S04727.10, Jcr4S04765.30, Jcr4S04783.20, Jcr4S04795.20, Jcr4S04812.30, Jcr4S04854.20, Jcr4S04866.20, Jcr4S04909.10, Jcr4S04945.50, Jcr4S05022.50, Jcr4S05080.10, Jcr4S05083.20, Jcr4S05103.30, Jcr4S05111.20, Jcr4S05206.20, Jcr4S05260.20, Jcr4S05331.20, Jcr4S05355.10, Jcr4S05369.50, Jcr4S05376.30, Jcr4S05479.10, Jcr4S05490.30, Jcr4S05505.20, Jcr4S05510.40,
Jcr4S05523.30, Jcr4S05533.20, Jcr4S05570.10, Jcr4S05675.30, Jcr4S05677.20, Jcr4S05699.20, Jcr4S05772.20, Jcr4S05877.20, Jcr4S05899.10, Jcr4S05908.10, Jcr4S05947.20, Jcr4S06000.50, Jcr4S06005.10, Jcr4S06082.10, Jcr4S06082.20, Jcr4S06211.10, Jcr4S06212.20, Jcr4S06254.20, Jcr4S06349.10, Jcr4S06460.40, Jcr4S06481.10, Jcr4S06486.10, Jcr4S06493.10, Jcr4S06520.10, Jcr4S06529.20,
Jcr4S06539.40, Jcr4S06566.10, Jcr4S06751.20, Jcr4S06751.50, Jcr4S06759.10, Jcr4S06951.10, Jcr4S06995.20, Jcr4S07108.10, Jcr4S07123.20, Jcr4S07149.10, Jcr4S07270.10, Jcr4S07301.10, Jcr4S07385.20, Jcr4S07401.30, Jcr4S07411.10, Jcr4S07505.10, Jcr4S07525.10, Jcr4S07540.10, Jcr4S07616.40, Jcr4S07630.30, Jcr4S07675.10, Jcr4S07919.10, Jcr4S07969.20, Jcr4S08032.40, Jcr4S08084.10,
Jcr4S08093.10, Jcr4S08103.10, Jcr4S08198.20, Jcr4S08226.20, Jcr4S08261.30, Jcr4S08295.20, Jcr4S08435.20, Jcr4S08470.20, Jcr4S08515.10, Jcr4S08624.10, Jcr4S08627.40, Jcr4S08802.10, Jcr4S08802.30, Jcr4S08876.10, Jcr4S09010.20, Jcr4S09057.10, Jcr4S09117.30, Jcr4S09181.30, Jcr4S09198.20, Jcr4S09206.20, Jcr4S09242.20, Jcr4S09247.20, Jcr4S09366.40, Jcr4S09392.20, Jcr4S09400.20,
Jcr4S09414.30, Jcr4S09448.30, Jcr4S09480.20, Jcr4S09520.20, Jcr4S09606.20, Jcr4S09756.80, Jcr4S09824.20, Jcr4S09914.10, Jcr4S09931.10, Jcr4S10038.10, Jcr4S10050.20, Jcr4S10050.30, Jcr4S10070.40, Jcr4S10104.10, Jcr4S10112.30, Jcr4S10189.10, Jcr4S10203.10, Jcr4S10277.10, Jcr4S10329.10, Jcr4S10346.10, Jcr4S10365.40, Jcr4S10387.10, Jcr4S10450.10, Jcr4S10456.10, Jcr4S10704.10,
Jcr4S10720.20, Jcr4S10731.10, Jcr4S10738.10, Jcr4S10779.20, Jcr4S10895.10, Jcr4S10924.20, Jcr4S10951.10, Jcr4S11005.20, Jcr4S11042.30, Jcr4S11085.10, Jcr4S11104.40, Jcr4S11109.10, Jcr4S11166.10, Jcr4S11325.40, Jcr4S11408.10, Jcr4S11444.10, Jcr4S11474.10, Jcr4S11495.10, Jcr4S11514.40, Jcr4S11824.30, Jcr4S11896.10, Jcr4S11897.10, Jcr4S11930.20, Jcr4S11931.20, Jcr4S11977.10,
Jcr4S11992.20, Jcr4S12216.10, Jcr4S12237.10, Jcr4S12402.30, Jcr4S12405.20, Jcr4S12515.10, Jcr4S12536.10, Jcr4S12556.10, Jcr4S12691.10, Jcr4S13039.10, Jcr4S13299.10, Jcr4S13662.10, Jcr4S13694.20, Jcr4S13744.10, Jcr4S13760.70, Jcr4S13872.10, Jcr4S14101.10, Jcr4S14116.10, Jcr4S14191.10, Jcr4S14224.10, Jcr4S14371.10, Jcr4S14468.10, Jcr4S14856.20, Jcr4S14880.10, Jcr4S15111.10,
Jcr4S15397.10, Jcr4S15538.10, Jcr4S15592.10, Jcr4S15657.10, Jcr4S15700.10, Jcr4S16107.20, Jcr4S16147.10, Jcr4S16323.10, Jcr4S16483.10, Jcr4S16499.10, Jcr4S16644.10, Jcr4S16706.40, Jcr4S16748.20, Jcr4S16755.30, Jcr4S16807.20, Jcr4S16828.10, Jcr4S16855.10, Jcr4S16929.10, Jcr4S16948.20, Jcr4S16987.30, Jcr4S16988.10, Jcr4S17281.20, Jcr4S17565.20, Jcr4S17691.20, Jcr4S17745.10,
Jcr4S17845.10, Jcr4S18414.10, Jcr4S18420.10, Jcr4S18635.10, Jcr4S18993.10, Jcr4S19228.10, Jcr4S19303.10, Jcr4S19407.10, Jcr4S19501.10, Jcr4S19517.10, Jcr4S19667.10, Jcr4S19862.10, Jcr4S19924.10, Jcr4S19939.10, Jcr4S20050.20, Jcr4S20057.10, Jcr4S20241.10, Jcr4S20307.20, Jcr4S20353.10, Jcr4S20385.20, Jcr4S20385.30, Jcr4S20395.10, Jcr4S20519.10, Jcr4S20559.10, Jcr4S20647.10,
Jcr4S20652.10, Jcr4S20672.10, Jcr4S20745.10, Jcr4S20754.10, Jcr4S20921.10, Jcr4S21014.10, Jcr4S21296.20, Jcr4S21363.20, Jcr4S21433.20, Jcr4S21561.10, Jcr4S21882.10, Jcr4S22004.20, Jcr4S22167.10, Jcr4S22481.10, Jcr4S22885.20, Jcr4S23104.10, Jcr4S23174.10, Jcr4S23249.10, Jcr4S23455.10, Jcr4S23555.10, Jcr4S23607.10, Jcr4S23792.10, Jcr4S23862.10, Jcr4S24242.20, Jcr4S24311.10,
Jcr4S24613.10, Jcr4S24819.10, Jcr4S25082.10, Jcr4S25284.10, Jcr4S25364.10, Jcr4S25654.10, Jcr4S25654.20, Jcr4S25759.40, Jcr4S25903.10, Jcr4S25940.20, Jcr4S26124.20, Jcr4S26162.10, Jcr4S26173.10, Jcr4S26186.10, Jcr4S26202.10, Jcr4S26371.10, Jcr4S26717.20, Jcr4S26729.10, Jcr4S26750.10, Jcr4S26809.30, Jcr4S26828.10, Jcr4S26828.20, Jcr4S26913.30, Jcr4S26971.10, Jcr4S27062.10,
Jcr4S27086.10, Jcr4S27181.10, Jcr4S27279.10, Jcr4S27358.10, Jcr4S27700.20, Jcr4S27726.10, Jcr4S28256.10, Jcr4S28382.10, Jcr4U28783.10, Jcr4U29042.10, Jcr4U29084.10, Jcr4U29429.20, Jcr4U29503.10, Jcr4U29645.10, Jcr4U29739.10, Jcr4U29859.10, Jcr4U29996.10, Jcr4U30169.20, Jcr4U30658.10, Jcr4U30740.10, Jcr4U30796.10, Jcr4U30831.10, Jcr4U30985.20, Jcr4U30991.10, Jcr4U30993.10,
Jcr4U31042.20, Jcr4U31065.20, Jcr4U31267.10, Jcr4U31267.20, Jcr4U31485.10, Jcr4U31632.10, Jcr4U32197.10, Jcr4U32307.10, Jcr4U32644.10, Jcr4U33315.10, Jcr4U33559.10, Jcr4U33575.10, Jcr4U35174.10, Jcr4U35497.10, Jcr4U36299.10, Jcr4U36913.10, Jcr4U37140.10, Jcr4U37242.10, Jcr4U37606.10, Jcr4U37711.10, Jcr4U39201.10

Regulon: Jcr4S07369.20 targets
